Organism: Brassica rapa
Source: MapMan bin assignment (PLAZA 5.0)

Genes assigned to this bin (5):
BraA06t27169Z, BraA09t38087Z, BraA09t38089Z, BraA06t27168Z, BraA08t35160Z

MapMan bin: Phytohormone action > jasmonic acid > biosynthesis > allene oxidase cyclase (AOC)
Identifier: 11.7.1.4
Parent bin: Phytohormone action > jasmonic acid > biosynthesis
